Target: Lce1f
Organism: Rattus norvegicus (translated from human by orthology)
Identifier: A0A8I6AQR9

Regulation collected from pathway and interaction resources:
1. Tp53 (Cellular tumor antigen p53) regulates transcription of Lce1f [HOCOMOCO, PAZAR, DoRothEA confidence C; PMID 21394211]
2. Binding partners, no direction known: A0A0G2JXZ6 [HuRI, IntAct; PMID 27107012, 32296183]; A0A8I6GAS1 [HuRI, IntAct; PMID 25416956, 29892012, 32296183]; A6HIY5 [HuRI, IntAct; PMID 25416956, 29892012, 32296183]; A6JK76 [HuRI, IntAct; PMID 25416956, 29892012, 32296183]; A6K0P9 [HuRI, IntAct; PMID 25416956, 29892012, 31515488, 32296183]; Adamtsl4 [HuRI, IntAct; PMID 25416956, 32296183]; D3ZNY7 [HuRI, IntAct; PMID 25416956, 29892012, 32296183]; ENSRNOG00000068861 [HuRI, IntAct; PMID 25416956, 29892012, 32296183]; Krtap1-1 [HuRI, IntAct; PMID 27107012, 32296183]; Krtap1-3 [HuRI, IntAct; PMID 27107012, 32296183]; Krtap1-5 [HuRI, IntAct; PMID 27107012, 32296183]; Krtap10-1 [HuRI, IntAct; PMID 25416956, 29892012, 32296183]; Krtap10-10l2 [HuRI, IntAct; PMID 25416956, 29892012, 32296183]; Krtap10-1l1 [HuRI, IntAct; PMID 25416956, 29892012, 32296183]; Krtap10-8l1 [HuRI, IntAct; PMID 25416956, 29892012, 32296183]; Krtap10-9 [HuRI, IntAct; PMID 25416956, 29892012, 32296183]; Krtap3-2 [HuRI, IntAct; PMID 25416956, 29892012, 31515488, 32296183]; LOC100909494 [HuRI, IntAct; PMID 25416956, 29892012, 32296183]; Rgs20 [HuRI, IntAct; PMID 25416956, 29892012, 31515488, 32296183]